Organism: Tetrabaena socialis. Proteins placed by automatic annotation (unreviewed entries).

Sub-pathway: CTP from UDP
Step 2 of 2: CTP synthase (glutamine hydrolyzing) (EC 6.3.4.2). Genes: TSOC_004224 (A0A2J8A9G9)
  UTP + L-glutamine + ATP + H2O = CTP + L-glutamate + ADP + phosphate + 2 H(+) [RHEA:26426]

Not placed at a step:
Other members. Genes: TSOC_010532 (A0A2J7ZT21)

Pathway: CTP biosynthesis via de novo pathway (pyrimidine metabolism) in Tetrabaena socialis.
